One subsystem of EMBL GEMs Gordonia aichiensis NBRC 108223, a genome-scale metabolic model of Gordonia aichiensis NBRC 108223: 14 reactions and 23 genes.
The model file names no subsystems; reactions are grouped by the subsystem or pathway that their identifiers have in BiGG, VMH, KEGG or MetaCyc, so a group may be only a fragment of its pathway.

reaction | equation | compartment | EC | gene rule | PMID
Oxoglutarate dehydrogenase (dihydrolipoamide S-succinyltransferase) | CoA + S Succinyldihydrolipoamide → Succinyl-CoA + Dihydrolipoamide | cytosol | 2.3.1.61 | WP_005176150.1 | -
Succinyl-CoA synthetase (ADP-forming) | ATP + CoA + Succinate ⇌ ADP + Phosphate + Succinyl-CoA | cytosol | 6.2.1.5 | WP_005174525.1 and WP_005174528.1 | -
Fumarate reductase | 2-Demethylmenaquinol 8 + Fumarate → 2-Demethylmenaquinone 8 + Succinate | cytosol | 1.3.99.1 | (WP_005174036.1 and WP_005174037.1 and WP_005174038.1 and WP_005174040.1) or (WP_005174036.1 and WP_005174037.1 and WP_005174038.1 and WP_005177959.1) | -
Fumarase | Fumarate + H2O ⇌ L-Malate | cytosol | 4.2.1.2 | WP_005174873.1 or WP_005174874.1 | -
Malate dehydrogenase | L-Malate + NAD+ ⇌ H+ + NADH + Oxaloacetate | cytosol | 1.1.1.37 | WP_005169728.1 or WP_005176931.1 | -
Citrate synthase | Acetyl-CoA + H2O + Oxaloacetate → Citrate + CoA + H+ | cytosol | 2.3.3.3 | WP_005173976.1 or WP_005174355.1 or WP_005174386.1 or WP_040519085.1 or WP_040519096.1 | -
Aconitase | Citrate ⇌ Isocitrate | cytosol | 4.2.1.3 | WP_005173426.1 | -
Isocitrate dehydrogenase (NADP) | Isocitrate + NADP+ ⇌ 2-Oxoglutarate + CO2 + NADPH | cytosol | 1.1.1.42 | WP_005173753.1 | -
2 oxoglutarate decarboxylase | 2-Oxoglutarate + H+ → CO2 + Succinic semialdehyde | cytosol | 4.1.1.71 | WP_040518194.1 | -
Citrate lyase | Citrate → Acetate + Oxaloacetate | cytosol | 4.1.3.6 | WP_040518420.1 | -
Malate dehydrogenase (ubiquinone 8 as acceptor) | L-Malate + Ubiquinone-8 → Oxaloacetate + Ubiquinol-8 | cytosol | - | WP_040518960.1 | -
Malate dehydrogenase (menaquinone 8 as acceptor) | L-Malate + Menaquinone 8 → Menaquinol 8 + Oxaloacetate | cytosol | - | WP_040518960.1 | -
Fumarate reductase | Fumarate + Menaquinol 8 → Menaquinone 8 + Succinate | cytosol | - | (WP_005174036.1 and WP_005174037.1 and WP_005174038.1 and WP_005174040.1) or (WP_005174036.1 and WP_005174037.1 and WP_005174038.1 and WP_005177959.1) | -
Succinate dehydrogenase | FADH2 + Fumarate → FAD + Succinate | cytosol | 1.3.5.1 | WP_005172018.1 or (WP_005174036.1 and WP_005174037.1 and WP_005174038.1 and WP_005174040.1) or (WP_005174036.1 and WP_005174037.1 and WP_005174038.1 and WP_005177959.1) | -

Genes: WP_005173426.1, WP_005176150.1, WP_040518420.1, WP_005173976.1, WP_005174355.1, WP_005174386.1, WP_040519085.1, WP_040519096.1, WP_005174036.1, WP_005174037.1, WP_005174038.1, WP_005174040.1, WP_005177959.1, WP_005174873.1, WP_005174874.1, WP_005173753.1, WP_005169728.1, WP_005176931.1, WP_040518960.1, WP_040518194.1, WP_005172018.1, WP_005174525.1, WP_005174528.1

Subsystem: Citric Acid Cycle